# Glycolysis / Gluconeogenesis - Dasypus novemcinctus (nine-banded armadillo)
KEGG pathway dnm00010
Organism: Dasypus novemcinctus (nine-banded armadillo) (Eukaryotes > Animals > Mammals > other Eutheria)
Derived from the reference map by orthology, which does not show that the pathway is active here.
Class: Metabolism > Carbohydrate metabolism

Glycolysis is the process of converting glucose into pyruvate and generating small amounts of ATP (energy) and NADH (reducing power). It is a central pathway that produces important precursor metabolites: six-carbon compounds of glucose-6P and fructose-6P and three-carbon compounds of glycerone-P, glyceraldehyde-3P, glycerate-3P, phosphoenolpyruvate, and pyruvate. Acetyl-CoA, another important precursor metabolite, is produced by oxidative decarboxylation of pyruvate. When the enzyme genes of this pathway are examined in completely sequenced genomes, the reaction steps of three-carbon compounds from glycerone-P to pyruvate form a conserved core module, which is found in almost all organisms and which sometimes contains operon structures in bacterial genomes. Gluconeogenesis is a synthesis pathway of glucose from noncarbohydrate precursors. It is essentially a reversal of glycolysis with minor variations of alternative paths.

## Glycolysis (Embden-Meyerhof pathway), glucose => pyruvate (module M00001, complete in this genome)
(1) alpha-D-Glucose => alpha-D-Glucose 6-phosphate. ATP + alpha-D-Glucose <=> ADP + alpha-D-Glucose 6-phosphate (R01786, EC 2.7.1.1, 2.7.1.2). Catalysed by hexokinase: HK2 (101420683), HK3 (101422567), HK1 (101429566), HKDC1 (101440515); glucokinase: GCK (101429195). Alternatively: alpha-D-Glucose + ADP <=> alpha-D-Glucose 6-phosphate + AMP (R09085, EC 2.7.1.147). Catalysed by ADP-dependent glucokinase: ADPGK (101435479).
(2) alpha-D-Glucose 6-phosphate <=> D-Fructose 6-phosphate (R13199, EC 5.3.1.9). Catalysed by glucose-6-phosphate isomerase: GPI (101443876).
(3) D-Fructose 6-phosphate => D-Fructose 1,6-bisphosphate. ATP + D-Fructose 6-phosphate <=> ADP + D-Fructose 1,6-bisphosphate (R00756, EC 2.7.1.11). Catalysed by 6-phosphofructokinase 1: PFKP (101411321), PFKM (101431913), PFKL (101441339).
(4) D-Fructose 1,6-bisphosphate <=> Glycerone phosphate + D-Glyceraldehyde 3-phosphate (R01068, EC 4.1.2.13). Catalysed by fructose-bisphosphate aldolase, class I: ALDOA (101436580), ALDOC (101437627), ALDOB (101444680).
(5) Glycerone phosphate <=> D-Glyceraldehyde 3-phosphate. D-Glyceraldehyde 3-phosphate <=> Glycerone phosphate (R01015, EC 5.3.1.1). Catalysed by triosephosphate isomerase (TIM): TPI1 (101444309).
(6) D-Glyceraldehyde 3-phosphate <=> 3-Phospho-D-glyceroyl phosphate. D-Glyceraldehyde 3-phosphate + Orthophosphate + NAD+ <=> 3-Phospho-D-glyceroyl phosphate + NADH + H+ (R01061, EC 1.2.1.12). Catalysed by glyceraldehyde 3-phosphate dehydrogenase (phosphorylating): GAPDH (101425113), 101431660; glyceraldehyde-3-phosphate dehydrogenase (phosphorylating), spermatogenic: GAPDHS (101440930).
(7) 3-Phospho-D-glyceroyl phosphate <=> 3-Phospho-D-glycerate. ATP + 3-Phospho-D-glycerate <=> ADP + 3-Phospho-D-glyceroyl phosphate (R01512, EC 2.7.2.3). Catalysed by phosphoglycerate kinase: PGK1 (101433118), 101442388.
(8) 3-Phospho-D-glycerate <=> 2-Phospho-D-glycerate. 2-Phospho-D-glycerate <=> 3-Phospho-D-glycerate (R01518, EC 5.4.2.11). Catalysed by 2,3-bisphosphoglycerate-dependent phosphoglycerate mutase: PGAM1 (101411444), 101419036, PGAM2 (101428742), 101441330; bisphosphoglycerate/phosphoglycerate mutase: BPGM (101418854).
(9) 2-Phospho-D-glycerate <=> Phosphoenolpyruvate. 2-Phospho-D-glycerate <=> Phosphoenolpyruvate + H2O (R00658, EC 4.2.1.11). Catalysed by enolase 1/2/3: ENO1 (101412113), ENO3 (101435052), ENO2 (101442223); enolase 4: ENO4 (101427329).
(10) Phosphoenolpyruvate => Pyruvate. ATP + Pyruvate <=> ADP + Phosphoenolpyruvate (R00200, EC 2.7.1.40). Catalysed by pyruvate kinase: PKM (101431702); pyruvate kinase isozymes R/L: PKLR (101436765).

## Gluconeogenesis, oxaloacetate => fructose-6P (module M00003, complete in this genome)
(1) Oxaloacetate => Phosphoenolpyruvate. GTP + Oxaloacetate <=> GDP + Phosphoenolpyruvate + CO2 (R00431, EC 4.1.1.32). Catalysed by phosphoenolpyruvate carboxykinase (GTP): PCK1 (101424098), PCK2 (101435185). Alternatively: ITP + Oxaloacetate <=> IDP + Phosphoenolpyruvate + CO2 (R00726, EC 4.1.1.32). Catalysed by phosphoenolpyruvate carboxykinase (GTP): PCK1, PCK2.
(2) Phosphoenolpyruvate <=> 2-Phospho-D-glycerate. Reaction R00658 (ENO1, ENO3, ENO2, ENO4), as in step 9 of module M00001.
(3) 2-Phospho-D-glycerate <=> 3-Phospho-D-glycerate. Reaction R01518 (PGAM1, 101419036, PGAM2, 101441330, BPGM), as in step 8 of module M00001.
(4) 3-Phospho-D-glycerate <=> 3-Phospho-D-glyceroyl phosphate. Reaction R01512 (PGK1, 101442388), as in step 7 of module M00001.
(5) 3-Phospho-D-glyceroyl phosphate <=> D-Glyceraldehyde 3-phosphate. Reaction R01061 (GAPDH, 101431660, GAPDHS), as in step 6 of module M00001.
(6) D-Glyceraldehyde 3-phosphate <=> Glycerone phosphate. Reaction R01015 (TPI1), as in step 5 of module M00001.
(7) Glycerone phosphate + D-Glyceraldehyde 3-phosphate <=> D-Fructose 1,6-bisphosphate. Reaction R01068 (ALDOA, ALDOC, ALDOB), as in step 4 of module M00001.
(8) D-Fructose 1,6-bisphosphate => D-Fructose 6-phosphate. D-Fructose 1,6-bisphosphate + H2O <=> D-Fructose 6-phosphate + Orthophosphate (R00762, EC 3.1.3.11). Catalysed by fructose-1,6-bisphosphatase I: FBP2 (101420178), FBP1 (101421191).

## Pyruvate oxidation, pyruvate => acetyl-CoA (module M00307, complete in this genome)
(1) Pyruvate + Thiamin diphosphate => 2-(alpha-Hydroxyethyl)thiamine diphosphate. Pyruvate + Thiamin diphosphate <=> 2-(alpha-Hydroxyethyl)thiamine diphosphate + CO2 (R00014, EC 1.2.4.1). Catalysed by pyruvate dehydrogenase E1 component subunit alpha: PDHA2 (101428548), PDHA1 (101433940); pyruvate dehydrogenase E1 component subunit beta: PDHB (101418524).
(2) 2-(alpha-Hydroxyethyl)thiamine diphosphate + Enzyme N6-(lipoyl)lysine <=> [Dihydrolipoyllysine-residue acetyltransferase] S-acetyldihydrolipoyllysine + Thiamin diphosphate (R03270, EC 1.2.4.1). Catalysed by pyruvate dehydrogenase E1 component subunit alpha: PDHA2, PDHA1; pyruvate dehydrogenase E1 component subunit beta: PDHB.
(3) [Dihydrolipoyllysine-residue acetyltransferase] S-acetyldihydrolipoyllysine <=> Acetyl-CoA + Enzyme N6-(dihydrolipoyl)lysine. Acetyl-CoA + Enzyme N6-(dihydrolipoyl)lysine <=> CoA + [Dihydrolipoyllysine-residue acetyltransferase] S-acetyldihydrolipoyllysine (R02569, EC 2.3.1.12). Catalysed by pyruvate dehydrogenase E2 component (dihydrolipoyllysine-residue acetyltransferase): DLAT (101423196).
  Alternative to steps 1-3: Pyruvate => Acetyl-CoA. Pyruvate + CoA + NAD+ <=> Acetyl-CoA + CO2 + NADH + H+ (R00209, EC 1.2.1.104). Catalysed by pyruvate dehydrogenase E1 component subunit alpha: PDHA2, PDHA1; pyruvate dehydrogenase E1 component subunit beta: PDHB; dihydrolipoyl dehydrogenase: DLD (101436011); pyruvate dehydrogenase E2 component (dihydrolipoyllysine-residue acetyltransferase): DLAT.
(4) Enzyme N6-(dihydrolipoyl)lysine <=> Enzyme N6-(lipoyl)lysine. Enzyme N6-(dihydrolipoyl)lysine + NAD+ <=> Enzyme N6-(lipoyl)lysine + NADH + H+ (R07618, EC 1.8.1.4). Catalysed by dihydrolipoyl dehydrogenase: DLD.

## Further reactions
  alpha-D-Glucose <=> beta-D-Glucose (R01602, EC 5.1.3.3). Catalysed by aldose 1-epimerase: GALM (101410789).
  beta-D-Glucose => beta-D-Glucose 6-phosphate. ATP + beta-D-Glucose <=> ADP + beta-D-Glucose 6-phosphate (R01600, EC 2.7.1.1, 2.7.1.2). Catalysed by hexokinase: HK2, HK3, HK1, HKDC1; glucokinase: GCK.
  beta-D-Glucose <=> beta-D-Glucose 6-phosphate. beta-D-Glucose + ADP <=> beta-D-Glucose 6-phosphate + AMP (R09086, EC 2.7.1.147). Catalysed by ADP-dependent glucokinase: ADPGK.
  alpha-D-Glucose 6-phosphate => alpha-D-Glucose. alpha-D-Glucose 6-phosphate + H2O <=> alpha-D-Glucose + Orthophosphate (R01788, EC 3.1.3.9). Catalysed by glucose-6-phosphatase: G6PC3 (101423093), G6PC1 (101433237).
  alpha-D-Glucose 6-phosphate <=> beta-D-Glucose 6-phosphate (R02739, EC 5.3.1.9). Catalysed by glucose-6-phosphate isomerase: GPI.
  alpha-D-Glucose 6-phosphate <=> beta-D-Fructose 6-phosphate (R02740, EC 5.3.1.9). Catalysed by glucose-6-phosphate isomerase: GPI.
  3-Phospho-D-glyceroyl phosphate <=> 2,3-Bisphospho-D-glycerate (R01662, EC 5.4.2.4). Catalysed by bisphosphoglycerate/phosphoglycerate mutase: BPGM.
  2,3-Bisphospho-D-glycerate <=> 3-Phospho-D-glycerate. 2,3-Bisphospho-D-glycerate + Protein histidine <=> 3-Phospho-D-glycerate + Protein N(tau)-phospho-L-histidine (R01516, EC 5.4.2.11). Catalysed by bisphosphoglycerate/phosphoglycerate mutase: BPGM.
  2,3-Bisphospho-D-glycerate => 2-Phospho-D-glycerate. 2,3-Bisphospho-D-glycerate + H2O <=> 2-Phospho-D-glycerate + Orthophosphate (R09532, EC 3.1.3.80). Catalysed by multiple inositol-polyphosphate phosphatase / 2,3-bisphosphoglycerate 3-phosphatase: MINPP1 (101440877).
  Acetate => Acetyl-CoA. ATP + Acetate + CoA <=> AMP + Diphosphate + Acetyl-CoA (R00235, EC 6.2.1.1). Catalysed by acetyl-CoA synthetase: ACSS1 (101435576), ACSS2 (101436667).
  Acetaldehyde <=> Acetate. Acetaldehyde + NAD+ + H2O <=> Acetate + NADH + H+ (R00710, EC 1.2.1.3). Catalysed by aldehyde dehydrogenase (NAD+): ALDH3A2 (101423624), ALDH1B1 (101436138), ALDH2 (101443870); aldehyde dehydrogenase family 9 member A1: ALDH9A1 (101425023); aldehyde dehydrogenase family 7 member A1: ALDH7A1 (101415015).
  Acetaldehyde <=> Acetate. Acetaldehyde + NADP+ + H2O <=> Acetate + NADPH + H+ (R00711, EC 1.2.1.5). Catalysed by aldehyde dehydrogenase (NAD(P)+): ALDH3B1 (101412685), ALDH3B2 (101438477).
  (S)-Lactate <=> Pyruvate. (S)-Lactate + NAD+ <=> Pyruvate + NADH + H+ (R00703, EC 1.1.1.27). Catalysed by L-lactate dehydrogenase: 101418090, 101420965, LDHC (101433367), LDHA (101433806), 101440370, 101441375, LDHB (101441788), 101443258, 101445802.
  Ethanol <=> Acetaldehyde. Ethanol + NADP+ <=> Acetaldehyde + NADPH + H+ (R00746, EC 1.1.1.2). Catalysed by alcohol dehydrogenase (NADP+): AKR1A1 (101438475).
  Ethanol <=> Acetaldehyde. Ethanol + NAD+ <=> Acetaldehyde + NADH + H+ (R00754, EC 1.1.1.1). Catalysed by S-(hydroxymethyl)glutathione dehydrogenase / alcohol dehydrogenase: ADH5 (101422665); alcohol dehydrogenase 1/7: 101415436, 101419218, 101419653, 101419877, 101420379, 101420754, 101421477, 101421982, 101425981, 101426418, 101429291; alcohol dehydrogenase 4: ADH4 (101422220).
  D-Glucose 1-phosphate <=> alpha-D-Glucose 6-phosphate (R00959, EC 5.4.2.2). Catalysed by phosphoglucomutase: PGM1 (101429089); phosphoglucomutase / phosphopentomutase: PGM2 (101441136).

## Modules complete in this genome
  Glycolysis, core module involving three-carbon compounds (M00002)
  Gluconeogenesis, oxaloacetate => fructose-6P (M00003)
  Glycolysis (Embden-Meyerhof pathway), glucose => pyruvate (M00001)
  Pyruvate oxidation, pyruvate => acetyl-CoA (M00307)
